IMP biosynthesis via salvage pathway in Nocardia coubleae

Class: Purine metabolism. Proteins placed by automatic annotation (unreviewed entries).

Sub-pathway: IMP from hypoxanthine
Step 1 of 1: hypoxanthine phosphoribosyltransferase (EC 2.4.2.8). Genes: hpt (HGA10_17755, A0A846W991)
  GMP + diphosphate = guanine + 5-phospho-alpha-D-ribose 1-diphosphate [RHEA:25424]
  IMP + diphosphate = hypoxanthine + 5-phospho-alpha-D-ribose 1-diphosphate [RHEA:17973]
